One subsystem of EMBL GEMs Parageobacillus thermoglucosidasius DSM 2542, a genome-scale metabolic model of Parageobacillus thermoglucosidasius DSM 2542: 15 reactions and 2 genes.
The model file names no subsystems; reactions are grouped by the subsystem or pathway that their identifiers have in BiGG, VMH, KEGG or MetaCyc, so a group may be only a fragment of its pathway.

reaction | equation | compartment | EC | gene rule | PMID
3-methylbutanoic acid transport via diffusion (extracellular to periplasm) | 3-Methylbutanoic acid [extracellular space] <=> 3-Methylbutanoic acid [periplasm] | several | - | motB | -
4-hydroxybenzaldehyde transport via diffusion (extracellular to periplasm) | 4-Hydroxybenzaldehyde [extracellular space] <=> 4-Hydroxybenzaldehyde [periplasm] | several | - | motB | -
4-Hydroxybenzoate transport (extracellular) | 4-Hydroxybenzoate [extracellular space] <=> 4-Hydroxybenzoate [periplasm] | several | - | motB | -
Benzaldehyde transport via diffusion (Extra-organism to periplasm) | Benzaldehyde [periplasm] <=> Benzaldehyde [extracellular space] | several | - | motB | -
Benzoate transport via diffusion (extracellular to periplasm) | Benzoate [extracellular space] <=> Benzoate [periplasm] | several | - | motB | -
Catechol transport via diffusion  extracellular to periplasm | Catechol [extracellular space] <=> Catechol [periplasm] | several | - | - | -
Fatty acid (dodecanoate) transport via facilitated irreversible diffusion (extracellular to periplasm) | Dodecanoate (n-C12:0) [extracellular space] => Dodecanoate (n-C12:0) [periplasm] | several | - | - | -
Guanine transport via diffusion (extracellular to periplasm) | Guanine [extracellular space] <=> Guanine [periplasm] | several | - | motB | -
Hexadecanoate transport via facilitated irreversible diffusion (extracellular to periplasm) | Hexadecanoate (n-C16:0) [extracellular space] => Hexadecanoate (n-C16:0) [periplasm] | several | - | - | -
Hexadecenoate transport via facilitated irreversible diffusion (extracellular to periplasm) | Hexadecenoate (n-C16:1) [extracellular space] => Hexadecenoate (n-C16:1) [periplasm] | several | - | - | -
4-hydroxyphenylacetate transport via diffusion (extracellular to periplasm) | 4-Hydroxyphenylacetate [extracellular space] <=> 4-Hydroxyphenylacetate [periplasm] | several | - | BCV53_RS12370 | -
L-cysteate transport via ABC system  (extracellular to periplasm) | L-Cysteate [extracellular space] <=> L-Cysteate [periplasm] | several | - | motB | -
Oxalate:Formate antiporter (extracellular to periplasm) | Oxalate [extracellular space] <=> Oxalate [periplasm] | several | - | motB | -
Protoheme transport irreversible out via diffusion (periplasm to extracellular) | Protoheme [periplasm] => Protoheme [extracellular space] | several | - | - | -
Tetradecanoate transport via facilitated irreversible diffusion (extracellular to periplasm) | Tetradecanoate (n-C14:0) [extracellular space] => Tetradecanoate (n-C14:0) [periplasm] | several | - | - | -

Genes: motB, BCV53_RS12370

Subsystem: Transport, Outer Membrane